Glyoxylate cycle in Candidatus Accumulibacter adjunctus

Class: Carbohydrate metabolism. Proteins placed by automatic annotation (unreviewed entries).

Sub-pathway: (S)-malate from isocitrate
Step 2 of 2: malate synthase (EC 2.3.3.9). Genes: aceB (AW08_01165, A0A011MF12)
  glyoxylate + acetyl-CoA + H2O = (S)-malate + CoA + H(+) [RHEA:18181]
